Organism: Ulvibacter litoralis. Proteins placed by automatic annotation (unreviewed entries).

Sub-pathway: lipid IV(A) from (3R)-3-hydroxytetradecanoyl-[acyl-carrier-protein] and UDP-N-acetyl-alpha-D-glucosamine
Step 2 of 6: UDP-3-O-acyl-N-acetylglucosamine deacetylase (EC 3.5.1.108); 3-hydroxyacyl-[acyl-carrier-protein] dehydratase (EC 4.2.1.59). Genes: fabZ (SAMN05421855_102465, A0A1G7FC02)
  a UDP-3-O-[(3R)-3-hydroxyacyl]-N-acetyl-alpha-D-glucosamine + H2O = a UDP-3-O-[(3R)-3-hydroxyacyl]-alpha-D-glucosamine + acetate [RHEA:67816]
  a (3R)-hydroxyacyl-[ACP] = a (2E)-enoyl-[ACP] + H2O [RHEA:13097]
Step 6 of 6: tetraacyldisaccharide 4'-kinase (EC 2.7.1.130). Genes: lpxK (SAMN05421855_103187, A0A1G7GK12)
  a lipid A disaccharide + ATP = a lipid IVA + ADP + H(+) [RHEA:67840]

Pathway: lipid IV(A) biosynthesis (glycolipid biosynthesis) in Ulvibacter litoralis.
